Organism: Arachis duranensis. Proteins placed by automatic annotation (unreviewed entries).

Sub-pathway: (S)-malate from isocitrate
Step 1 of 2: isocitrate lyase (EC 4.1.3.1). Genes: LOC107477745 (A0A6P4CLY3)
  D-threo-isocitrate = glyoxylate + succinate [RHEA:13245]
Step 2 of 2: malate synthase (EC 2.3.3.9). Genes: LOC107489605 (A0A6P5NKZ1)
  glyoxylate + acetyl-CoA + H2O = (S)-malate + CoA + H(+) [RHEA:18181]

Pathway: glyoxylate cycle (carbohydrate metabolism) in Arachis duranensis.
